A KEGG organism pathway
Organism: Photinus pyralis (common eastern firefly) (Eukaryotes > Animals > Insects > Coleoptera)
Derived from the reference map by orthology, which does not show that the pathway is active here.

Interactions and regulation (reference wiring, genes placed by orthology)
* Key: -> activation, -| inhibition, => induced expression, =| repressed expression, --- binding, -+- dissociation, ..> indirect effect, -/- lost interaction, ... state change.
* Acetylcholine -> mAChR-A/mAChR-C
* L-Adrenaline/L-Noradrenaline -> 116163921 [ADRA2C]
* Dopamine -> Dop1R1/Dop2R/Dop1R2
* 116171588 [LYPD6B] -> nAChRa9
* N-Acetylaspartylglutamate -> Nmdar1/116173537 [GRIN2B]
* 4-Aminobutanoate -> Rdl group (Rdl, 116168450 [GABRA], 116158786 [GABRB], 116179107 [GABRB])
* Acetylcholine -> nAChRa9
* Serotonin -> 5-HT2B/116171500 [HTR4]/5-HT7
* Tyramine/Tryptamine/Octopamine -> 116169688 [TAAR]
* L-Glutamate -> GluRIB/Nmdar1/116173537 [GRIN2B]
* L-Aspartate -> GluRIB/Nmdar1/116173537 [GRIN2B]
* L-Cysteate -> GluRIB/Nmdar1/116173537 [GRIN2B]
* L-Homocysteic acid -> GluRIB/Nmdar1/116173537 [GRIN2B]
* Melatonin -> 116182284 [MTNR1A]
* Bombesin -> 116179603 [BRS3]
* L-Glutamate/L-Aspartate/L-Cysteate -> 116176120 [GRM1]
* Adenosine -> 116175440 [ADORA2A]
* 4-Aminobutanoate -> GABA-B-R3
* Progesterone -> 116169406 [PGRMC1_2]
* Progesterone -> 116169406 [PGRMC1_2]

Genes
* 116161779: trypsin-7-like [K01312; EC 3.4.21.4]
* 116178927: cathepsin G [K01319; EC 3.4.21.20]
* mAChR-A (116174451): muscarinic acetylcholine receptor DM1-like [K04131]
* mAChR-C (116173659): muscarinic acetylcholine receptor [K04134]
* 116163921: adrenergic receptor alpha-2C [K04140]
* Dop1R1 (116176096): dopamine receptor D1 [K04144]
* Dop2R (116168604): dopamine receptor D2 [K04145]
* Dop1R2 (116167179): dopamine receptor D1-like [K04148]
* 5-HT2B (116171297): 5-hydroxytryptamine receptor 2C [K04157]
* 116171500: 5-hydroxytryptamine receptor 4 [K04160]
* 5-HT7 (116176126): 5-hydroxytryptamine receptor 7 [K04163]
* 116179603: neuropeptide CCHamide-2 receptor-like isoform X1 [K04170]
* 116168797: cholecystokinin A receptor [K04194]
* 116159543: neuropeptide Y receptor type 2 [K04205]
* 116162888: tachykinin receptor 3 [K04224]
* 116158562: oxytocin receptor-like isoform X1 [K04226]
* 116175352: oxytocin receptor-like isoform X1 [K04226]
* 116175440: adenosine receptor A2a [K04266]
* 116172814: gonadotropin-releasing hormone receptor [K04280]
* 116182284: melatonin receptor type 1A [K04285]
* 116169313: parathyroid hormone/parathyroid hormone-related peptide receptor-like [K04585]
* 116176120: metabotropic glutamate receptor 1-like [K04603]
* GABA-B-R3 (116167598): gamma-aminobutyric acid type B receptor subunit 2 [K04615]
* nAChRa9 (116178127): nicotinic acetylcholine receptor alpha-2 [K04804]
* 116169688: trace amine associated receptor [K05051]
* 116166455: neuromedin U receptor 2 [K05053]
* 116168450: gamma-aminobutyric acid receptor alpha-like isoform X1 [K05175]
* 116158786: gamma-aminobutyric acid receptor subunit pi-like isoform X1 [K05181]
* Rdl (116173443): gamma-aminobutyric acid receptor subunit beta isoform X1 [K05181]
* 116179107: gamma-aminobutyric acid receptor subunit pi-like [K05181]
* GluRIB (116174702): glutamate receptor 3 [K05199]
* Nmdar1 (116176295): glutamate receptor ionotropic, NMDA 1 [K05208]
* 116173537: glutamate receptor ionotropic, NMDA 2B [K05210]
* IT (116177993): oxytocin-neurophysin 1 [K05243]
* 116165108: neuropeptide FF receptor 2 [K08375]
* Ccapr2 (116171693): neuropeptide S receptor [K08376]
* 116169406: membrane-associated progesterone receptor component [K17278]
* 116171588: Ly-6/uPAR domain-containing protein 6B [K25368]
* Gpa2 (116175500): glycoprotein hormone alpha-2 [K25483]
* Gpb5 (116175498): glycoprotein hormone beta-5 [K25484]

Name of this pathway: Neuroactive ligand-receptor interaction - Photinus pyralis (common eastern firefly)
KEGG pathway ppyr04080
Class: Environmental Information Processing > Signaling molecules and interaction
